Tetrahydrofolate interconversion in Tabrizicola oligotrophica

Class: One-carbon metabolism. Proteins placed by automatic annotation (unreviewed entries).

Member: methylenetetrahydrofolate reductase (NADH) (EC 1.5.1.54); methylenetetrahydrofolate reductase [NAD(P)H] (EC 1.5.1.20). Genes: metF (G4Z14_14315, A0A6M0QVF8)
  (6S)-5-methyl-5,6,7,8-tetrahydrofolate + NAD(+) = (6R)-5,10-methylene-5,6,7,8-tetrahydrofolate + NADH + H(+) [RHEA:19821]
Member: formate--tetrahydrofolate ligase (EC 6.3.4.3). Genes: fhs (G4Z14_11935, A0A6M0QUC1)
  (6S)-5,6,7,8-tetrahydrofolate + formate + ATP = (6R)-10-formyltetrahydrofolate + ADP + phosphate [RHEA:20221]
Member: methylenetetrahydrofolate dehydrogenase (NADP(+)) (EC 1.5.1.5); methenyltetrahydrofolate cyclohydrolase (EC 3.5.4.9). Genes: folD (G4Z14_11950, A0A6M0QU40), folD (G4Z14_11945, A0A6M0QUA0)
  (6R)-5,10-methylene-5,6,7,8-tetrahydrofolate + NADP(+) = (6R)-5,10-methenyltetrahydrofolate + NADPH [RHEA:22812]
  (6R)-5,10-methenyltetrahydrofolate + H2O = (6R)-10-formyltetrahydrofolate + H(+) [RHEA:23700]
